Pathway: Arginine biosynthesis - Cedecea lapagei
KEGG pathway clap00220
Organism: Cedecea lapagei (Prokaryotes > Bacteria > Enterobacteria > Cedecea)
The steps and any description are KEGG's general ones. This genome's genes are matched to them by orthology.
Class: Metabolism > Amino acid metabolism

Ornithine biosynthesis, glutamate => ornithine (module M00028, complete in this genome)
Step 1: L-Glutamate => N-Acetyl-L-glutamate. Acetyl-CoA + L-Glutamate <=> CoA + N-Acetyl-L-glutamate (R00259, EC 2.3.1.1). Catalysed by amino-acid N-acetyltransferase: argA (NCTC11466_00692).
Step 2: N-Acetyl-L-glutamate => N-Acetyl-L-glutamate 5-phosphate. ATP + N-Acetyl-L-glutamate <=> ADP + N-Acetyl-L-glutamate 5-phosphate (R02649, EC 2.7.2.8). Catalysed by acetylglutamate kinase: argB (NCTC11466_04478).
Step 3: N-Acetyl-L-glutamate 5-phosphate => N-Acetyl-L-glutamate 5-semialdehyde. N-Acetyl-L-glutamate 5-semialdehyde + Orthophosphate + NADP+ <=> N-Acetyl-L-glutamate 5-phosphate + NADPH + H+ (R03443, EC 1.2.1.38). Catalysed by N-acetyl-gamma-glutamyl-phosphate reductase: argC (NCTC11466_04479).
Step 4: N-Acetyl-L-glutamate 5-semialdehyde => N-Acetylornithine. N-Acetylornithine + 2-Oxoglutarate <=> N-Acetyl-L-glutamate 5-semialdehyde + L-Glutamate (R02283, EC 2.6.1.11). Catalysed by acetylornithine/N-succinyldiaminopimelate aminotransferase: argD (NCTC11466_00199).
Step 5: N-Acetylornithine => L-Ornithine. N-Acetylornithine + H2O <=> Acetate + L-Ornithine (R00669, EC 3.5.1.16). Catalysed by acetylornithine deacetylase: argE_1 (NCTC11466_01624), argE_2 (NCTC11466_04480).

Arginine biosynthesis, ornithine => arginine (module M00844, complete in this genome)
Step 1: Carbamoyl phosphate + L-Ornithine => L-Citrulline. Carbamoyl phosphate + L-Ornithine <=> Orthophosphate + L-Citrulline (R01398, EC 2.1.3.3). Catalysed by ornithine carbamoyltransferase: argF_1 (NCTC11466_00402), argF_2 (NCTC11466_00405).
Step 2: L-Citrulline + L-Aspartate => N-(L-Arginino)succinate. ATP + L-Citrulline + L-Aspartate <=> AMP + Diphosphate + N-(L-Arginino)succinate (R01954, EC 6.3.4.5). Catalysed by argininosuccinate synthase: argG (NCTC11466_04477).
Step 3: N-(L-Arginino)succinate => L-Arginine + Fumarate. N-(L-Arginino)succinate <=> Fumarate + L-Arginine (R01086, EC 4.3.2.1). Catalysed by argininosuccinate lyase: argH (NCTC11466_04476).

Ornithine-ammonia cycle (module M00978, partly present)
Step 1: Ammonia => L-Glutamine. ATP + L-Glutamate + Ammonia <=> ADP + Orthophosphate + L-Glutamine (R00253, EC 6.3.1.2). Catalysed by glutamine synthetase: glnA (NCTC11466_04593).
Step 2: L-Glutamine => Carbamoyl phosphate. 2 ATP + L-Glutamine + HCO3- + H2O <=> 2 ADP + Orthophosphate + L-Glutamate + Carbamoyl phosphate (R00575, EC 6.3.5.5). Catalysed by carbamoyl-phosphate synthase large subunit: carB (NCTC11466_03875); carbamoyl-phosphate synthase small subunit: carA (NCTC11466_03876).
Step 3: Carbamoyl phosphate => L-Citrulline. Reaction R01398 (argF_1, argF_2), as in step 1 of module M00844.
Step 4: L-Citrulline => N-(L-Arginino)succinate. Reaction R01954 (argG), as in step 2 of module M00844.
Step 5: N-(L-Arginino)succinate => L-Arginine. Reaction R01086 (argH), as in step 3 of module M00844.
Step 6: L-Arginine => CO2 + Ammonia. Reaction R13308. No gene is listed for this step.

Further reactions
N-Acetyl-L-citrulline => L-Citrulline. N-Acetyl-L-citrulline + H2O <=> Acetate + L-Citrulline (R09107, EC 3.5.1.16). Catalysed by acetylornithine deacetylase: argE_1, argE_2.
Ammonia <=> Carbamoyl phosphate. ATP + Ammonia + HCO3- <=> ADP + Carbamoyl phosphate + H2O (R00150, EC 2.7.2.2). Catalysed by carbamate kinase: arcC1 (NCTC11466_00403).
L-Glutamate <=> Ammonia. L-Glutamate + NADP+ + H2O <=> 2-Oxoglutarate + Ammonia + NADPH + H+ (R00248, EC 1.4.1.4). Catalysed by glutamate dehydrogenase (NADP+): gdhA (NCTC11466_03405).
L-Arginine <=> L-Citrulline. L-Arginine + H2O <=> L-Citrulline + Ammonia (R00552, EC 3.5.3.6). Catalysed by arginine deiminase: arcA_1 (NCTC11466_00404).
L-Glutamine => Ammonia. L-Glutamine + H2O <=> L-Glutamate + Ammonia (R00256, EC 3.5.1.2, 6.3.5.5). Catalysed by glutaminase: glsA (NCTC11466_02306); carbamoyl-phosphate synthase large subunit: carB; carbamoyl-phosphate synthase small subunit: carA.
Urea <=> Urea-1-carboxylate. ATP + Urea + HCO3- <=> ADP + Orthophosphate + Urea-1-carboxylate (R00774, EC 6.3.4.6). Catalysed by urea/guanidine carboxylase: accA1 (NCTC11466_02328).
Urea-1-carboxylate => CO2. Urea-1-carboxylate + H2O <=> 2 CO2 + 2 Ammonia (R00005, EC 3.5.1.54). Catalysed by allophanate hydrolase: gatA_2 (NCTC11466_02329).
2-Oxoglutarate => L-Glutamate. L-Alanine + 2-Oxoglutarate <=> Pyruvate + L-Glutamate (R00258, EC 2.6.1.2). Catalysed by alanine-synthesizing transaminase: NCTC11466_01303.
2-Oxoglutarate => L-Glutamate. L-Aspartate + 2-Oxoglutarate <=> Oxaloacetate + L-Glutamate (R00355, EC 2.6.1.1). Catalysed by aspartate aminotransferase: NCTC11466_00567; aspartate aminotransferase: aspC_1 (NCTC11466_03012).

Modules complete in this genome
Ornithine biosynthesis, glutamate => ornithine (M00028)
Arginine biosynthesis, ornithine => arginine (M00844)
